Organism: Macaca mulatta

Ligands in cell-cell communication lists:
1. LAMA5: listed by ConnectomeDB2025; inferred from the human pair; PMID 11133776, 12244066

Receptor: BCAM